Organism: Brassica rapa
Source: MapMan bin assignment (PLAZA 5.0)

Pyrophosphorylase (5):
BraA03t11460Z, BraA03t12105Z, BraA03t15053Z, BraA04t18482Z, BraA05t19629Z

Pyrophosphorylase activator (4):
BraA02t06997Z, BraA04t17200Z, BraA07t30557Z, BraA07t31599Z

Pyrophosphohydrolase (1):
BraA06t25188Z

MapMan bin: Carbohydrate metabolism > nucleotide sugar biosynthesis > GDP-D-mannose biosynthesis
Identifier: 3.13.1
Parent bin: Carbohydrate metabolism > nucleotide sugar biosynthesis
Child terms with annotated genes: Carbohydrate metabolism > nucleotide sugar biosynthesis > GDP-D-mannose biosynthesis > GDP-D-mannose pyrophosphorylase (VTC1) (5); Carbohydrate metabolism > nucleotide sugar biosynthesis > GDP-D-mannose biosynthesis > GDP-D-mannose pyrophosphorylase activator (KONJAC) (4); Carbohydrate metabolism > nucleotide sugar biosynthesis > GDP-D-mannose biosynthesis > GDP-D-mannose pyrophosphohydrolase (NUDT9) (1)
